beta-Alanine metabolism - Galendromus occidentalis (western predatory mite)
KEGG pathway goe00410
Organism: Galendromus occidentalis (western predatory mite) (Eukaryotes > Animals > other Arthropods > Chelicerates)
Projected from a reference pathway through KEGG orthologs, so not all of it need apply to this organism.
Class: Metabolism > Metabolism of other amino acids

Pyrimidine degradation, uracil => beta-alanine, thymine => 3-aminoisobutanoate (module M00046, complete in this genome):
Step 1: Uracil <=> 5,6-Dihydrouracil. 5,6-Dihydrouracil + NADP+ <=> Uracil + NADPH + H+ (R00978, EC 1.3.1.2). Catalysed by dihydropyrimidine dehydrogenase (NADP+): su(r) (100907776).
Step 2: 5,6-Dihydrouracil <=> 3-Ureidopropionate. 5,6-Dihydrouracil + H2O <=> 3-Ureidopropionate (R02269, EC 3.5.2.2). Catalysed by dihydropyrimidinase: CRMP (100903763).
Step 3: 3-Ureidopropionate <=> beta-Alanine. 3-Ureidopropionate + H2O <=> beta-Alanine + CO2 + Ammonia (R00905, EC 3.5.1.6). Catalysed by beta-ureidopropionase: pyd3 (100903002).
Step 4: New starting compound: Thymine => (R)-5,6-Dihydrothymine. (R)-5,6-Dihydrothymine + NADP+ <=> Thymine + NADPH + H+ (R01415, EC 1.3.1.2). Catalysed by dihydropyrimidine dehydrogenase (NADP+): su(r).
Step 5: (R)-5,6-Dihydrothymine => (R)-3-Ureidoisobutyrate. (R)-5,6-Dihydrothymine + H2O <=> (R)-3-Ureidoisobutyrate (R03055, EC 3.5.2.2). Catalysed by dihydropyrimidinase: CRMP.
Step 6: (R)-3-Ureidoisobutyrate => (R)-3-Amino-2-methylpropanoate. (R)-3-Ureidoisobutyrate + H2O <=> (R)-3-Amino-2-methylpropanoate + CO2 + Ammonia (R04666, EC 3.5.1.6). Catalysed by beta-ureidopropionase: pyd3.

Malonate semialdehyde pathway, propanoyl-CoA => acetyl-CoA (module M00013, partly present):
Step 1: Propanoyl-CoA <=> Propenoyl-CoA. Electron-transferring flavoprotein + Propanoyl-CoA <=> Reduced electron-transferring flavoprotein + Propenoyl-CoA (R04432, EC 1.3.8.1). Catalysed by butyryl-CoA dehydrogenase: 100897192, 100899648, Arc42 (100902667). Alternatively: Propanoyl-CoA + Oxygen <=> Propenoyl-CoA + Hydrogen peroxide (R12356, EC 1.3.3.6). Catalysed by acyl-CoA oxidase: 100899676, 100903631.
Step 2: Propenoyl-CoA <=> 3-Hydroxypropionyl-CoA. 3-Hydroxypropionyl-CoA <=> Propenoyl-CoA + H2O (R03045, EC 4.2.1.17). Catalysed by enoyl-CoA hydratase: 100904203; enoyl-CoA hydratase / long-chain 3-hydroxyacyl-CoA dehydrogenase: 100900181.
Step 3: 3-Hydroxypropionyl-CoA <=> 3-Hydroxypropanoate. 3-Hydroxypropanoate + CoA <=> 3-Hydroxypropionyl-CoA + H2O (R03158, EC 3.1.2.4). Catalysed by 3-hydroxyisobutyryl-CoA hydrolase: Hibch (100898081).
Step 4: 3-Hydroxypropanoate <=> 3-Oxopropanoate. Reaction R01608. No gene is listed for this step.
Step 5: 3-Oxopropanoate => Acetyl-CoA. 3-Oxopropanoate + CoA + NAD+ <=> Acetyl-CoA + CO2 + NADH + H+ (R00705, EC 1.2.1.18, 1.2.1.27). Catalysed by malonate-semialdehyde dehydrogenase (acetylating) / methylmalonate-semialdehyde dehydrogenase: 100897936. Alternatively: 3-Oxopropanoate + CoA + NADP+ <=> Acetyl-CoA + CO2 + NADPH + H+ (R00706, EC 1.2.1.18). Catalysed by malonate-semialdehyde dehydrogenase (acetylating) / methylmalonate-semialdehyde dehydrogenase: 100897936.

Further reactions:
- beta-Alanine <=> 3-Oxopropanoate. beta-Alanine + 2-Oxoglutarate <=> 3-Oxopropanoate + L-Glutamate (R00908, EC 2.6.1.19). Catalysed by 4-aminobutyrate aminotransferase / (S)-3-amino-2-methylpropionate transaminase: Gabat (100906625).
- Carnosine => beta-Alanine + L-Histidine. Carnosine + H2O <=> beta-Alanine + L-Histidine (R01166, EC 3.4.13.18). Catalysed by cytosolic nonspecific dipeptidase: Cndp2 (100904924).
- L-Aspartate => beta-Alanine. L-Aspartate <=> beta-Alanine + CO2 (R00489, EC 4.1.1.15). Catalysed by glutamate decarboxylase: Gad1 (100902127).
- Malonyl-CoA => Acetyl-CoA. Malonyl-CoA <=> Acetyl-CoA + CO2 (R00233, EC 4.1.1.9). Catalysed by malonyl-CoA decarboxylase: 100900381.
- Spermine => Spermidine + 3-Aminopropanal. Spermine + Oxygen + H2O <=> Spermidine + 3-Aminopropanal + Hydrogen peroxide (R09076, EC 1.5.3.16). Catalysed by spermine oxidase: 100905530.
- 3-Aminopropanal => beta-Alanine. 3-Aminopropanal + NAD+ + H2O <=> beta-Alanine + NADH + H+ (R00904, EC 1.2.1.3, 1.2.1.5). Catalysed by aldehyde dehydrogenase (NAD+): 100903737, Aldh (100903844), 100908807; aldehyde dehydrogenase (NAD(P)+): 100898277, 100906894, 100907329; aldehyde dehydrogenase family 7 member A1: Aldh7A1 (100906867).
- 4-Aminobutyraldehyde => 4-Aminobutanoate. 4-Aminobutyraldehyde + NAD+ + H2O <=> 4-Aminobutanoate + NADH + H+ (R02549, EC 1.2.1.3). Catalysed by aldehyde dehydrogenase (NAD+): 100903737, Aldh, 100908807; aldehyde dehydrogenase family 7 member A1: Aldh7A1.

Modules complete in this genome:
- Pyrimidine degradation, uracil => beta-alanine, thymine => 3-aminoisobutanoate (M00046)
